Streptomycin biosynthesis in Cryptobacterium sp. CAG:338 (metagenomic species pangenome msp_0595)
Subsystem of Gut microbiome atlas model msp_0595, a genome-scale metabolic model of Cryptobacterium sp. CAG:338 (metagenomic species pangenome msp_0595). It holds 7 reactions.
The model file names no subsystems; reactions are grouped by the subsystem or pathway that their identifiers have in BiGG, VMH, KEGG or MetaCyc, so a group may be only a fragment of its pathway.

reaction | equation | compartment | EC | gene rule | PMID
ATP:D-glucose 6-phosphotransferase | ATP + D-Glucose => ADP + D-glucose-6-phosphate | cytosol | 2.7.1.1, 2.7.1.2 | - | -
myo-Inositol:NAD+ 2-oxidoreductase | NADH + H+ + 2-Inosose => NAD + L-Inositol | cytosol | 1.1.1.18 | - | -
1D-myo-Inositol 3-phosphate phosphahydrolase | H2O + Inositol 3-phosphate => Phosphate + H+ + L-Inositol | cytosol | 3.1.3.25 | - | -
dTTP:alpha-D-glucose-1-phosphate thymidylyltransferase | Glucose-1-phosphate + TTP <=> PPi + dTDPglucose | cytosol | 2.7.7.24, 2.7.7.33 | - | -
dTDPglucose 4,6-hydro-lyase | dTDPglucose => H2O + dTDP-4-oxo-6-deoxy-D-glucose | cytosol | 4.2.1.46 | - | -
dTDP-4-dehydro-6-deoxy-D-glucose 3,5-epimerase | dTDP-4-oxo-6-deoxy-D-glucose <=> dTDP-4-oxo-L-rhamnose | cytosol | 5.1.3.13 | - | -
dTDP-6-deoxy-L-mannose:NADP+ 4-oxidoreductase | NADPH + H+ + dTDP-4-oxo-L-rhamnose => NADP + dTDP-rhamnose | cytosol | 1.1.1.133 | - | -